Lysine biosynthesis in Basilea psittacipulmonis DSM 24701

Genome GCF_000743945.1 (Betaproteobacteria); 10 of 12 orthologous groups present.

- MetL1, Aspartate kinase (COG0527; EC 2.7.2.4): IX83_RS04940 (WP_038499848.1, 423 aa)
  L-aspartate + ATP = 4-phospho-L-aspartate + ADP
- Asd, Aspartate-semialdehyde dehydrogenase (COG0136; EC 1.2.1.11): IX83_RS05595 (WP_038500099.1, 376 aa)
  L-aspartate 4-semialdehyde + phosphate + NADP(+) = 4-phospho-L-aspartate + NADPH + H(+)
- DapA, 4-hydroxy-tetrahydrodipicolinate synthase (COG0329; EC 4.3.3.7): IX83_RS05880 (WP_038500233.1, 299 aa)
  L-aspartate 4-semialdehyde + pyruvate = (2S,4S)-4-hydroxy-2,3,4,5-tetrahydrodipicolinate + H2O + H(+)
- DapB, 4-hydroxy-tetrahydrodipicolinate reductase (COG0289; EC 1.17.1.8): IX83_RS06605 (WP_038500561.1, 268 aa)
  (1) (S)-2,3,4,5-tetrahydrodipicolinate + NAD(+) + H2O = (2S,4S)-4-hydroxy-2,3,4,5-tetrahydrodipicolinate + NADH + H(+). (2) (S)-2,3,4,5-tetrahydrodipicolinate + NADP(+) + H2O = (2S,4S)-4-hydroxy-2,3,4,5-tetrahydrodipicolinate + NADPH + H(+)
- DapD, Tetrahydrodipicolinate N-succinyltransferase (COG2171; EC 2.3.1.117): IX83_RS06035 (WP_038500301.1, 273 aa)
  (S)-2,3,4,5-tetrahydrodipicolinate + succinyl-CoA + H2O = (S)-2-succinylamino-6-oxoheptanedioate + CoA
- AbgB, N-acetyldiaminopimelate deacetylase (COG1473; EC 3.5.1.47): IX83_RS07950 (WP_038501165.1, 398 aa)
  N-acetyl-(2S,6S)-2,6-diaminopimelate + H2O = (2S,6S)-2,6-diaminopimelate + acetate
- DapF, Diaminopimelate epimerase (COG0253; EC 5.1.1.7): IX83_RS04660 (WP_038499752.1, 295 aa)
  (2S,6S)-2,6-diaminopimelate = meso-2,6-diaminopimelate
- LysA, Diaminopimelate decarboxylase (COG0019; EC 4.1.1.20): IX83_RS01060 (WP_038498174.1, 425 aa)
  meso-2,6-diaminopimelate + H(+) = L-lysine + CO2
- ARO8, 2-aminoadipate aminotransferase (COG1167; EC 2.6.1.39): IX83_RS07630 (WP_038501003.1, 396 aa)
  L-2-aminoadipate + 2-oxoglutarate = 2-oxoadipate + L-glutamate
- LysX, LysW-2-aminoadipate ligase (COG0189; EC 6.3.2.43): IX83_RS08445 (WP_051919608.1, 275 aa)
  [amino-group carrier protein]-C-terminal-L-glutamate + L-2-aminoadipate + ATP = [amino-group carrier protein]-C-terminal-N-(1,4-dicarboxybutan-1-yl)-L-glutamine + ADP + phosphate + H(+)
Not found in this genome: Lys2b (COG3320), Saccharopine reductase (COG1748)
